Folate biosynthesis in Fischerella NIES-3754

Genome GCF_001548455.1 (Cyanobacteriota); 7 of 9 orthologous groups present.

- FolE, GTP cyclohydrolase I (COG0302; EC 3.5.4.16): FIS3754_RS03050 (WP_009457430.1, 235 aa)
  GTP + H2O = 7,8-dihydroneopterin 3'-triphosphate + formate + H(+)
- NIF3, GTP cyclohydrolase II (COG0327; EC 3.5.4.16): FIS3754_RS04090 (WP_062244041.1, 267 aa)
  GTP + H2O = 7,8-dihydroneopterin 3'-triphosphate + formate + H(+)
- PhoA, Alkaline phosphatase (COG1785; EC 3.1.3.1): FIS3754_RS06845 (WP_062245447.1, 1131 aa), FIS3754_RS22770 (WP_062250036.1, 443 aa)
  a phosphate monoester + H2O = an alcohol + phosphate
- FolB, Dihydroneopterin aldolase (COG1539; EC 4.1.2.25): FIS3754_RS02985 (WP_062243579.1, 119 aa)
  7,8-dihydroneopterin = 6-hydroxymethyl-7,8-dihydropterin + glycolaldehyde
- FolK, 7,8-dihydro-6-hydroxymethylpterin-pyrophosphokinase (COG0801; EC 2.7.6.3): FIS3754_RS12415 (WP_062247126.1, 182 aa)
  6-hydroxymethyl-7,8-dihydropterin + ATP = (7,8-dihydropterin-6-yl)methyl diphosphate + AMP + H(+)
- FolP, Dihydropteroate synthase (COG0294; EC 2.5.1.15): FIS3754_RS06535 (WP_009457998.1, 127 aa), FIS3754_RS09590 (WP_062246316.1, 281 aa)
  (7,8-dihydropterin-6-yl)methyl diphosphate + 4-aminobenzoate = 7,8-dihydropteroate + diphosphate
- FolC, Folylpolyglutamate synthase/Dihydrofolate synthase (COG0285; EC 6.3.2.12;EC 6.3.2.17): FIS3754_RS15330 (WP_062247842.1, 440 aa)
  7,8-dihydropteroate + L-glutamate + ATP = 7,8-dihydrofolate + ADP + phosphate + H(+); (6S)-5,6,7,8-tetrahydrofolyl-(gamma-L-Glu)(n) + L-glutamate + ATP = (6S)-5,6,7,8-tetrahydrofolyl-(gamma-L-Glu)(n+1) + ADP + phosphate + H(+)
Not found in this genome: FolE2 (COG1469), FolA (COG0262)
